Organism: Prasinoderma coloniale
Source: MapMan bin assignment (PLAZA 5.0)

Genes assigned to this bin (1):
- PRCOL_00003805

MapMan bin: Vesicle trafficking > post-Golgi trafficking > vesicle tethering > TRAPP-II complex-specific components > component TRAPPC13
Identifier: 22.3.4.6.4
Parent bin: Vesicle trafficking > post-Golgi trafficking > vesicle tethering > TRAPP-II complex-specific components
